Mismatch repair - Candidatus Azobacteroides pseudotrichonymphae
KEGG pathway aps03430
Organism: Candidatus Azobacteroides pseudotrichonymphae (Prokaryotes > Bacteria > Bacteroidota > Azobacteroides)
Derived from the reference map by orthology, which does not show that the pathway is active here.
Class: Genetic Information Processing > Replication and repair

DNA mismatch repair (MMR) is a highly conserved biological pathway that plays a key role in maintaining genomic stability. MMR corrects DNA mismatches generated during DNA replication, thereby preventing mutations from becoming permanent in dividing cells. MMR also suppresses homologous recombination and was recently shown to play a role in DNA damage signaling. Defects in MMR are associated with genome-wide instability, predisposition to certain types of cancer including HNPCC, resistance to certain chemotherapeutic agents, and abnormalities in meiosis and sterility in mammalian systems. The Escherichia coli MMR pathway has been extensively studied and is well characterized. In E. coli, the mismatch-activated MutS-MutL-ATP complex licenses MutH to incise the nearest unmethylated GATC sequence. UvrD and an exonuclease generate a gap. This gap is filled by pol III and DNA ligase. The GATC sites are then methylated by Dam. Several human MMR proteins have been identified based on their homology to E. coli MMR proteins. These include human homologs of MutS and MutL. Although E. coli MutS and MutL proteins are homodimers, human MutS and MutL homologs are heterodimers. The role of hemimethylated dGATC sites as a signal for strand discrimination is not conserved from E. coli to human. Human MMR is presumed to be nick-directed in vivo, and is thought to discriminate daughter and template strands using a strand-specific nick.

## Genes
  CFPG_384: DNA mismatch repair protein MutS [K03555]
  CFPG_641: DNA mismatch repair protein MutL [K03572]
  CFPG_611: ATP-dependent DNA helicase II [K03657; EC 5.6.2.4]
  CFPG_331: single-strand DNA-binding protein [K03111]
  CFPG_351: DNA polymerase III alpha subunit [K02337; EC 2.7.7.7]
  CFPG_644: DNA polymerase III beta subunit [K02338; EC 2.7.7.7]
  CFPG_629: DNA polymerase III gamma and tau subunit [K02343; EC 2.7.7.7]
  CFPG_251: putative DNA polymerase III delta subunit [K02340; EC 2.7.7.7]
  CFPG_255: DNA polymerase III delta' subunit [K02341; EC 2.7.7.7]
  CFPG_645: DNA polymerase III epsilon subunit [K02342; EC 2.7.7.7]
  CFPG_628: NAD-dependent DNA ligase [K01972; EC 6.5.1.2]
